MapMan bin: Nutrient uptake > metal homeostasis > iron > chelation-based strategy uptake > phytosiderophore biosynthesis > nicotianamine synthase
Species: Aegilops tauschii
Database: MapMan bin assignment (PLAZA 5.0)
Identifier: 25.4.2.2.1.1
Parent bin: Nutrient uptake > metal homeostasis > iron > chelation-based strategy uptake > phytosiderophore biosynthesis

Genes assigned to this bin (10):
AET0Gv20142400, AET2Gv20082500, AET2Gv20187500, AET4Gv20483300, AET4Gv20870100, AET4Gv20870300, AET6Gv20403200, AET6Gv20404200, AET6Gv20942400, AET6Gv20967500
